# ABC transporters - Granulibacter bethesdensis NIH3.1
KEGG pathway gbc02010
Organism: Granulibacter bethesdensis NIH3.1 (Prokaryotes > Bacteria > Alphaproteobacteria > Granulibacter)
Derived from the reference map by orthology, which does not show that the pathway is active here.
Class: Environmental Information Processing > Membrane transport

## Interactions and regulation (reference wiring, genes placed by orthology)
  Key: -> activation, -| inhibition, => induced expression, =| repressed expression, --- binding, -+- dissociation, ..> indirect effect, -/- lost interaction, ... state change.
  Sulfate/Thiosulfate is linked to the complex of GbCGDNIH3_1899 [cysA] + GbCGDNIH3_1898 [cysW] + GbCGDNIH3_1897 [cysU] (relation type not given)
  Orthophosphate is linked to the complex of GbCGDNIH3_0913 [pstB] + GbCGDNIH3_0912 [pstA] + GbCGDNIH3_0911 [pstC] + GbCGDNIH3_0910 [pstS] (relation type not given)
  Lipopolysaccharide is linked to the complex of GbCGDNIH3_1819 [wzt] + GbCGDNIH3_1818 [wzm] (relation type not given)
  Alkanesulfonate is linked to the complex of GbCGDNIH3_0538 [ssuB]/GbCGDNIH3_1268 [ssuB] + GbCGDNIH3_0539 [ssuC]/GbCGDNIH3_1267 [ssuC] + GbCGDNIH3_0257 [ssuA]/GbCGDNIH3_1266 [ssuA] (relation type not given)
  Molybdate is linked to the complex of GbCGDNIH3_2124 [modC] + GbCGDNIH3_5045 [modB] + GbCGDNIH3_2126 [modA] (relation type not given)
  L-Amino acid is linked to GbCGDNIH3_0020 [aapP] (relation type not given)
  Lipoprotein is linked to the complex of GbCGDNIH3_1282 [lolD] + GbCGDNIH3_1283 [lolC_E_F] (relation type not given)
  Lipopolysaccharide is linked to the complex of GbCGDNIH3_0697 [lptB] + GbCGDNIH3_0250 [lptG]/GbCGDNIH3_2198 [lptG] + GbCGDNIH3_0249 [lptF]/GbCGDNIH3_2199 [lptF] (relation type not given)
  Heme is linked to the complex of GbCGDNIH3_0405 [ccmA] + GbCGDNIH3_0406 [ccmB] + GbCGDNIH3_0271 [ccmC] (relation type not given)
  Betaine/Choline/L-Proline is linked to the complex of GbCGDNIH3_0086 [proV] + GbCGDNIH3_0085 [proW] + GbCGDNIH3_0084 [proX] (relation type not given)
  L-Valine/L-Leucine/L-Isoleucine is linked to the complex of GbCGDNIH3_1484 [livF] + GbCGDNIH3_1488 [livG] + GbCGDNIH3_1486 [livM] + GbCGDNIH3_1487 [livH] + GbCGDNIH3_1485 [livK] (relation type not given)
  Urea is linked to the complex of GbCGDNIH3_1832 [urtE] + GbCGDNIH3_1833 [urtD] + GbCGDNIH3_1834 [urtC] + GbCGDNIH3_1835 [urtB] + GbCGDNIH3_1836 [urtA] (relation type not given)
  Phospholipid is linked to the complex of GbCGDNIH3_1424 [mlaF]/GbCGDNIH3_1453 [mlaF]/GbCGDNIH3_2220 [mlaF] + GbCGDNIH3_1423 [mlaE]/GbCGDNIH3_1452 [mlaE]/GbCGDNIH3_2219 [mlaE] + GbCGDNIH3_0204 [mlaC]/GbCGDNIH3_2403 [mlaC] + GbCGDNIH3_1425 [mlaD]/GbCGDNIH3_1454 [mlaD]/GbCGDNIH3_1735 [mlaD] (relation type not given)

## Genes
  GbCGDNIH3_1896: Sulfate-binding protein [K23163]
  GbCGDNIH3_1897: Sulfate transport system permease protein cysT [K02046]
  GbCGDNIH3_1898: Sulfate transport system permease protein cysW [K02047]
  GbCGDNIH3_1899: Sulfate transport ATP-binding protein cysA [K02045; EC 7.3.2.3]
  GbCGDNIH3_0257: Alkanesulfonates-binding protein [K15553]
  GbCGDNIH3_1266: ABC transporter substrate-binding protein [K15553]
  GbCGDNIH3_0539: Alkanesulfonates transport system permease protein [K15554]
  GbCGDNIH3_1267: Alkanesulfonates transport system permease protein [K15554]
  GbCGDNIH3_0538: Alkanesulfonates transport ATP-binding protein [K15555; EC 7.6.2.14]
  GbCGDNIH3_1268: Alkanesulfonates transport ATP-binding protein [K15555; EC 7.6.2.14]
  GbCGDNIH3_2126: Molybdate-binding protein [K02020]
  GbCGDNIH3_5045: Molybdenum transport system permease protein modB [K02018]
  GbCGDNIH3_2124: Molybdenum transport ATP-binding protein modC [K02017; EC 7.3.2.5]
  GbCGDNIH3_0084: Glycine betaine/L-proline transport system binding protein proX [K02002]
  GbCGDNIH3_0085: Glycine betaine/L-proline transport system permease protein proW [K02001]
  GbCGDNIH3_0086: Glycine betaine/L-proline transport ATP-binding protein proV [K02000; EC 7.6.2.9]
  GbCGDNIH3_0204: Toluene transport system Ttg2D protein [K07323]
  GbCGDNIH3_2403: Toluene transport system Ttg2D protein [K07323]
  GbCGDNIH3_1425: ABC transporter substrate-binding protein [K02067]
  GbCGDNIH3_1454: Paraquat-inducible protein B [K02067]
  GbCGDNIH3_1735: Toluene transport system Ttg2C protein [K02067]
  GbCGDNIH3_1423: ABC transporter permease protein [K02066]
  GbCGDNIH3_1452: ABC transporter permease protein [K02066]
  GbCGDNIH3_2219: ABC transporter permease protein [K02066]
  GbCGDNIH3_1424: ABC transporter ATP-binding protein [K02065]
  GbCGDNIH3_1453: ABC transporter ATP-binding protein [K02065]
  GbCGDNIH3_2220: ABC transporter ATP-binding protein [K02065]
  GbCGDNIH3_0910: Phosphate-binding protein [K02040]
  GbCGDNIH3_0911: Phosphate transport system permease protein pstC [K02037]
  GbCGDNIH3_0912: Phosphate transport system permease protein pstA [K02038]
  GbCGDNIH3_0913: Phosphate transport ATP-binding protein pstB [K02036; EC 7.3.2.1]
  GbCGDNIH3_0020: General L-amino acid transport ATP-binding protein aapP [K09972; EC 7.4.2.1]
  GbCGDNIH3_1485: Leucine-, isoleucine-, valine-, threonine-, and alanine-binding protein [K01999]
  GbCGDNIH3_1487: Branched-chain amino acid transport system permease protein livH [K01997]
  GbCGDNIH3_1486: Branched-chain amino acid transport system permease protein livM [K01998]
  GbCGDNIH3_1488: Branched-chain amino acid transport ATP-binding protein livG [K01995]
  GbCGDNIH3_1484: Branched-chain amino acid transport ATP-binding protein livF [K01996]
  GbCGDNIH3_1836: Amide-urea binding protein [K11959]
  GbCGDNIH3_1835: Amide-urea transport system permease protein [K11960]
  GbCGDNIH3_1834: Amide-urea transport system permease protein [K11961]
  GbCGDNIH3_1833: Amide-urea transport ATP-binding protein [K11962]
  GbCGDNIH3_1832: Amide-urea transport ATP-binding protein [K11963]
  GbCGDNIH3_1990: Oligopeptide-binding protein oppA [K13893]
  GbCGDNIH3_1989: Oligopeptide transport system permease protein oppB [K13894]
  GbCGDNIH3_1988: Oligopeptide transport system permease protein oppC [K13895]
  GbCGDNIH3_1987: Oligopeptide transport ATP-binding protein oppF [K13896]
  GbCGDNIH3_1818: Polysaccharide export ABC transporter permease protein [K09690]
  GbCGDNIH3_1819: Polysaccharide export ATP-binding protein [K09691; EC 7.5.2.14]
  GbCGDNIH3_1283: Lipoprotein releasing system transmembrane protein lolE [K09808]
  GbCGDNIH3_1282: Lipoprotein releasing system ATP-binding protein lolD [K09810; EC 7.6.2.-]
  GbCGDNIH3_0271: Heme chaperone heme-lyase [K02195]
  GbCGDNIH3_0406: Heme exporter protein B [K02194]
  GbCGDNIH3_0405: Heme exporter protein A [K02193; EC 7.6.2.5]
  GbCGDNIH3_0249: Permease [K07091]
  GbCGDNIH3_2199: putative membrane spanning protein [K07091]
  GbCGDNIH3_0250: putative membrane spanning protein [K11720]
  GbCGDNIH3_2198: putative membrane spanning protein [K11720]
  GbCGDNIH3_0697: ABC transporter ATP-binding protein [K06861; EC 7.5.2.5]
  GbCGDNIH3_0132: Cell division protein ftsX [K09811]
  GbCGDNIH3_0131: Cell division ATP-binding protein ftsE [K09812]
  GbCGDNIH3_1628: Transporter [K11085; EC 7.5.2.6]
  GbCGDNIH3_0193: Type I protein secretion transmembrane subunit [K11004]
  GbCGDNIH3_0612: Multidrug resistance ABC transporter ATP-binding and permease protein [K24821]
  GbCGDNIH3_0875: ABC transporter ATP-binding protein [K16012]
  GbCGDNIH3_0874: Transporter [K16013]
  GbCGDNIH3_0884: ABC transporter ATP-binding protein [K02471]
